Organism: Zoysia japonica ssp. nagirizaki
Source: MapMan bin assignment (PLAZA 5.0)

Voltage-gated anion channel (10):
Zjn_sc00029.1.g04120.1.sm.mkhc, Zjn_sc00036.1.g03520.1.sm.mkhc, Zjn_sc00037.1.g01570.1.sm.mkhc, Zjn_sc00012.1.g03130.1.sm.mkhc, Zjn_sc00039.1.g05130.1.sm.mkhc, Zjn_sc00011.1.g01640.1.sm.mkhc, Zjn_sc00002.1.g11160.1.sm.mkhc, Zjn_sc00018.1.g05610.1.sm.mkhc, Zjn_sc00027.1.g03430.1.sm.mkhc, Zjn_sc00003.1.g08930.1.sm.mkhc

Outer membrane porin (1):
Zjn_sc00066.1.g00070.1.sm.mkhc

Outer membrane porin (2):
Zjn_sc00033.1.g01220.1.sm.mk, Zjn_sc00002.1.g17345.1.br

Outer membrane porin (3):
Zjn_sc00013.1.g10400.1.sm.mk, Zjn_sc00014.1.g10370.1.am.mk, Zjn_sc00014.1.g10380.1.sm.mkhc

Outer membrane porin (2):
Zjn_sc00037.1.g01960.1.sm.mkhc, Zjn_sc00010.1.g02850.1.sm.mkhc

Outer membrane porin (2):
Zjn_sc00008.1.g09320.1.am.mk, Zjn_sc00015.1.g05520.1.am.mk

MapMan bin: Solute transport > porins
Identifier: 24.4
Parent bin: Solute transport
Child terms with annotated genes: Solute transport > porins > voltage-gated anion channel (VDAC) (10); Solute transport > porins > outer membrane porin (OEP21) (1); Solute transport > porins > outer membrane porin (OEP23) (2); Solute transport > porins > outer membrane porin (OEP24) (3); Solute transport > porins > outer membrane porin (OEP37) (2); Solute transport > porins > outer membrane porin (OEP40) (2)
